L-cysteine biosynthesis in Chitinophaga varians

Class: Amino-acid biosynthesis. Proteins placed by automatic annotation (unreviewed entries).

Sub-pathway: L-cysteine from L-serine
Step 2 of 2: cysteine synthase (EC 2.5.1.47). Genes: cysM (HGH92_04415, A0A847RPE2)
  O-acetyl-L-serine + hydrogen sulfide = L-cysteine + acetate [RHEA:14829]
